Galactose metabolism in Parachlamydia acanthamoebae UV-7

Class: Carbohydrate metabolism. Proteins placed by automatic annotation (unreviewed entries).

Member: UDP-glucose 4-epimerase (EC 5.1.3.2). Genes: galE-A (PUV_12890, F8KWS5), galE-B (PUV_24150, F8L241)
  UDP-alpha-D-glucose = UDP-alpha-D-galactose [RHEA:22168]
